Pyridoxal 5'-phosphate salvage in Polaribacter vadi

Class: Cofactor metabolism. Proteins placed by automatic annotation (unreviewed entries).

Sub-pathway: pyridoxal 5'-phosphate from pyridoxine 5'-phosphate
Step 1 of 1: pyridoxal 5'-phosphate synthase (EC 1.4.3.5). Genes: pdxH (LPB3_13530, A0A1B8TQD5)
  pyridoxine 5'-phosphate + O2 = pyridoxal 5'-phosphate + H2O2 [RHEA:15149]
  pyridoxamine 5'-phosphate + O2 + H2O = pyridoxal 5'-phosphate + H2O2 + NH4(+) [RHEA:15817]
